MapMan bin: Protein translocation > endoplasmic reticulum > co-translational insertion system > accessory component Sec63
Species: Durio zibethinus
Database: MapMan bin assignment (PLAZA 5.0)
Identifier: 23.3.1.5
Parent bin: Protein translocation > endoplasmic reticulum > co-translational insertion system

Genes assigned to this bin (3):
- Duzib106G0653
- Duzib205G1208
- Duzib084G0224
